Pathway: Glycine, serine and threonine metabolism - Candidatus Wolbachia massiliensis
KEGG pathway wms00260
Organism: Candidatus Wolbachia massiliensis (Prokaryotes > Bacteria > Alphaproteobacteria > Wolbachia)
Genes are placed on KEGG's reference pathway by orthology. The organism may not use every step.
Only part of this genome's gene assignments is listed here.
Class: Metabolism > Amino acid metabolism

[Reactions]
- Glycine <=> L-Serine. 5,10-Methylenetetrahydrofolate + Glycine + H2O <=> Tetrahydrofolate + L-Serine (R00945, EC 2.1.2.1). Catalysed by glycine hydroxymethyltransferase: ID128_01290.
- Dihydrolipoylprotein => Lipoylprotein. Dihydrolipoylprotein + NAD+ <=> Lipoylprotein + NADH + H+ (R03815, EC 1.8.1.4). Catalysed by dihydrolipoyl dehydrogenase: lpdA (ID128_00110), lpdA (ID128_00120).
- Glycine => 5-Aminolevulinate. Succinyl-CoA + Glycine <=> 5-Aminolevulinate + CoA + CO2 (R00830, EC 2.3.1.37). Catalysed by 5-aminolevulinate synthase: hemA (ID128_03805).
- 2-Phospho-D-glycerate <=> 3-Phospho-D-glycerate (R01518, EC 5.4.2.12). Catalysed by 2,3-bisphosphoglycerate-independent phosphoglycerate mutase: ID128_03945.
